# ENSOARG00020040871
Organism: Ovis aries

Receptors in cell-cell communication lists:
CX3CR1: listed by ConnectomeDB2025; inferred from the human pair; PMID 11432858, 14607932, 23125415, 9390561, 9931005
ITGA4: listed by ConnectomeDB2025; inferred from the human pair; PMID 23125415
ITGAV: listed by ConnectomeDB2025; inferred from the human pair; PMID 23125415, 24789099
ITGB1 (Integrin beta-1): listed by ConnectomeDB2025; inferred from the human pair; PMID 23125415
ITGB3: listed by ConnectomeDB2025; inferred from the human pair; PMID 23125415, 24789099